# Cyanoamino acid metabolism - Anaerostipes rhamnosivorans
KEGG pathway arf00460
Organism: Anaerostipes rhamnosivorans (Prokaryotes > Bacteria > Clostridia > Anaerostipes)
Projected from a reference pathway through KEGG orthologs, so not all of it need apply to this organism.
Class: Metabolism > Metabolism of other amino acids

## Reactions
Glycine <=> L-Serine. 5,10-Methylenetetrahydrofolate + Glycine + H2O <=> Tetrahydrofolate + L-Serine (R00945, EC 2.1.2.1). Catalysed by glycine hydroxymethyltransferase: AR1Y2_1964.
